Pentose phosphate pathway - Niveispirillum cyanobacteriorum
KEGG pathway ncb00030
Organism: Niveispirillum cyanobacteriorum (Prokaryotes > Bacteria > Alphaproteobacteria > Niveispirillum)
Genes are placed on KEGG's reference pathway by orthology. The organism may not use every step.
Class: Metabolism > Carbohydrate metabolism

[Pentose phosphate pathway, non-oxidative phase, fructose-6P => ribose-5P (module M00007, complete in this genome)]
1) D-Fructose 6-phosphate + D-Glyceraldehyde 3-phosphate <=> D-Erythrose 4-phosphate + D-Xylulose 5-phosphate (R01067, EC 2.2.1.1). Catalysed by transketolase: tkt (C0V82_02550).
2) D-Erythrose 4-phosphate + D-Fructose 6-phosphate <=> Sedoheptulose 7-phosphate + D-Glyceraldehyde 3-phosphate. Sedoheptulose 7-phosphate + D-Glyceraldehyde 3-phosphate <=> D-Erythrose 4-phosphate + D-Fructose 6-phosphate (R08575, EC 2.2.1.2). Catalysed by transaldolase: fsa (C0V82_02285).
3) Sedoheptulose 7-phosphate + D-Glyceraldehyde 3-phosphate <=> D-Ribose 5-phosphate + D-Xylulose 5-phosphate (R01641, EC 2.2.1.1). Catalysed by transketolase: tkt.
4) D-Xylulose 5-phosphate <=> D-Ribulose 5-phosphate. D-Ribulose 5-phosphate <=> D-Xylulose 5-phosphate (R01529, EC 5.1.3.1). Catalysed by ribulose-phosphate 3-epimerase: C0V82_09120.
5) D-Ribulose 5-phosphate <=> D-Ribose 5-phosphate. D-Ribose 5-phosphate <=> D-Ribulose 5-phosphate (R01056, EC 5.3.1.6). Catalysed by ribose 5-phosphate isomerase B: rpiB (C0V82_23545).

[Entner-Doudoroff pathway, glucose-6P => glyceraldehyde-3P + pyruvate (module M00008, complete in this genome)]
1) beta-D-Glucose 6-phosphate => D-Glucono-1,5-lactone 6-phosphate. beta-D-Glucose 6-phosphate + NADP+ <=> D-Glucono-1,5-lactone 6-phosphate + NADPH + H+ (R02736, EC 1.1.1.363, 1.1.1.49). Catalysed by glucose-6-phosphate 1-dehydrogenase: zwf (C0V82_08140).
2) D-Glucono-1,5-lactone 6-phosphate => 6-Phospho-D-gluconate. D-Glucono-1,5-lactone 6-phosphate + H2O <=> 6-Phospho-D-gluconate (R02035, EC 3.1.1.31). Catalysed by 6-phosphogluconolactonase: pgl (C0V82_08145); 6-phosphogluconolactonase: C0V82_20175.
3) 6-Phospho-D-gluconate => 2-Dehydro-3-deoxy-6-phospho-D-gluconate. 6-Phospho-D-gluconate <=> 2-Dehydro-3-deoxy-6-phospho-D-gluconate + H2O (R02036, EC 4.2.1.12). Catalysed by phosphogluconate dehydratase: C0V82_08150.
4) 2-Dehydro-3-deoxy-6-phospho-D-gluconate <=> D-Glyceraldehyde 3-phosphate + Pyruvate (R05605, EC 4.1.2.14). Catalysed by 2-dehydro-3-deoxyphosphogluconate aldolase / (4S)-4-hydroxy-2-oxoglutarate aldolase: C0V82_08155, C0V82_23980.

[Pentose phosphate pathway (Pentose phosphate cycle) (module M00004, partly present)]
1) beta-D-Glucose 6-phosphate => D-Glucono-1,5-lactone 6-phosphate. Reaction R02736 (zwf), as in step 1 of module M00008. Alternatively: beta-D-Glucose 6-phosphate + NAD+ <=> D-Glucono-1,5-lactone 6-phosphate + NADH + H+ (R10907, EC 1.1.1.363). Catalysed by glucose-6-phosphate 1-dehydrogenase: zwf.
2) D-Glucono-1,5-lactone 6-phosphate => 6-Phospho-D-gluconate. Reaction R02035 (pgl, C0V82_20175), as in step 2 of module M00008.
3) 6-Phospho-D-gluconate => D-Ribulose 5-phosphate. Reaction R01528 or R10221. No gene is listed for this step.
4) D-Ribulose 5-phosphate <=> D-Xylulose 5-phosphate. Reaction R01529 (C0V82_09120), as in step 4 of module M00007.
5) From the product of step 3: D-Ribulose 5-phosphate <=> D-Ribose 5-phosphate. Reaction R01056 (rpiB), as in step 5 of module M00007.
6) D-Ribose 5-phosphate + D-Xylulose 5-phosphate <=> Sedoheptulose 7-phosphate + D-Glyceraldehyde 3-phosphate. Reaction R01641 (tkt), as in step 3 of module M00007.
7) Sedoheptulose 7-phosphate + D-Glyceraldehyde 3-phosphate <=> D-Erythrose 4-phosphate + D-Fructose 6-phosphate. Reaction R08575 (fsa), as in step 2 of module M00007.
8) D-Erythrose 4-phosphate + D-Xylulose 5-phosphate <=> D-Fructose 6-phosphate + D-Glyceraldehyde 3-phosphate. Reaction R01067 (tkt), as in step 1 of module M00007.
9) D-Fructose 6-phosphate <=> alpha-D-Glucose 6-phosphate. alpha-D-Glucose 6-phosphate <=> D-Fructose 6-phosphate (R13199, EC 5.3.1.9). Catalysed by glucose-6-phosphate isomerase: C0V82_05065.
10) alpha-D-Glucose 6-phosphate <=> beta-D-Glucose 6-phosphate (R02739, EC 5.3.1.9). Catalysed by glucose-6-phosphate isomerase: C0V82_05065.

[Further reactions]
  D-Fructose 6-phosphate => D-Fructose 1,6-bisphosphate. ATP + D-Fructose 6-phosphate <=> ADP + D-Fructose 1,6-bisphosphate (R00756, EC 2.7.1.11). Catalysed by ATP-dependent phosphofructokinase / diphosphate-dependent phosphofructokinase: C0V82_02400.
  D-Fructose 1,6-bisphosphate <=> D-Glyceraldehyde 3-phosphate. D-Fructose 1,6-bisphosphate <=> Glycerone phosphate + D-Glyceraldehyde 3-phosphate (R01068, EC 4.1.2.13). Catalysed by fructose-bisphosphate aldolase, class I: C0V82_01855.
  D-Ribose 5-phosphate <=> 5-Phospho-alpha-D-ribose 1-diphosphate. ATP + D-Ribose 5-phosphate <=> AMP + 5-Phospho-alpha-D-ribose 1-diphosphate (R01049, EC 2.7.6.1). Catalysed by ribose-phosphate pyrophosphokinase: C0V82_05590, C0V82_15335.
  2-Dehydro-3-deoxy-D-gluconate => 2-Dehydro-3-deoxy-6-phospho-D-gluconate. ATP + 2-Dehydro-3-deoxy-D-gluconate <=> ADP + 2-Dehydro-3-deoxy-6-phospho-D-gluconate (R01541, EC 2.7.1.45). Catalysed by 2-dehydro-3-deoxygluconokinase: C0V82_23990.
  D-Fructose 6-phosphate <=> D-Fructose 1,6-bisphosphate. Diphosphate + D-Fructose 6-phosphate <=> Orthophosphate + D-Fructose 1,6-bisphosphate (R00764, EC 2.7.1.90). Catalysed by ATP-dependent phosphofructokinase / diphosphate-dependent phosphofructokinase: C0V82_02400.
  D-Fructose 1,6-bisphosphate => D-Fructose 6-phosphate. D-Fructose 1,6-bisphosphate + H2O <=> D-Fructose 6-phosphate + Orthophosphate (R00762, EC 3.1.3.11). Catalysed by fructose-1,6-bisphosphatase II / sedoheptulose-1,7-bisphosphatase: glpX (C0V82_01730).
  alpha-D-Glucose 6-phosphate <=> beta-D-Fructose 6-phosphate (R02740, EC 5.3.1.9). Catalysed by glucose-6-phosphate isomerase: C0V82_05065.
  D-Glycerate => 2-Phospho-D-glycerate. D-Glycerate + ATP <=> 2-Phospho-D-glycerate + ADP (R08572, EC 2.7.1.165). Catalysed by glycerate 2-kinase: C0V82_19735.
  D-Glucono-1,5-lactone => D-Gluconic acid. D-Glucono-1,5-lactone + H2O <=> D-Gluconic acid (R01519, EC 3.1.1.17). Catalysed by gluconolactonase: C0V82_05170.
  D-Ribose <=> D-Ribose 5-phosphate. ATP + D-Ribose <=> ADP + D-Ribose 5-phosphate (R01051, EC 2.7.1.15). Catalysed by ribokinase: C0V82_23515.
  2-Deoxy-D-ribose 5-phosphate <=> D-Glyceraldehyde 3-phosphate. 2-Deoxy-D-ribose 5-phosphate <=> D-Glyceraldehyde 3-phosphate + Acetaldehyde (R01066, EC 4.1.2.4). Catalysed by deoxyribose-phosphate aldolase: deoC (C0V82_15415).
  Deoxyribose <=> 2-Deoxy-D-ribose 5-phosphate. 2-Deoxy-D-ribose 5-phosphate + ADP <=> Deoxyribose + ATP (R02750, EC 2.7.1.15). Catalysed by ribokinase: C0V82_23515.

[Modules complete in this genome]
  Glucuronate degradation, glucuronate => pyruvate + glyceraldehyde-3P (M00061)
  PRPP biosynthesis, ribose-5P => PRPP (M00005)
  Pentose phosphate pathway, non-oxidative phase, fructose-6P => ribose-5P (M00007)
  Entner-Doudoroff pathway, glucose-6P => glyceraldehyde-3P + pyruvate (M00008)
